Organism: Coniella lustricola. Proteins placed by automatic annotation (unreviewed entries).

Sub-pathway: GMP from XMP (L-Gln route)
Step 1 of 1: GMP synthase (glutamine-hydrolyzing) (EC 6.3.5.2). Genes: BD289DRAFT_361231 (A0A2T3AIM4)
  XMP + L-glutamine + ATP + H2O = GMP + L-glutamate + AMP + diphosphate + 2 H(+) [RHEA:11680]

Pathway: GMP biosynthesis (purine metabolism) in Coniella lustricola.
